Organism: Chelonia mydas. Proteins placed by automatic annotation (unreviewed entries).

Member: phosphoenolpyruvate carboxykinase (GTP) (EC 4.1.1.32). Genes: UY3_07035 (M7BUP5)
  oxaloacetate + GTP = phosphoenolpyruvate + GDP + CO2 [RHEA:10388]
  L-seryl-[protein] + GTP = O-phospho-L-seryl-[protein] + GDP + H(+) [RHEA:64020]
Member: fructose-bisphosphatase (EC 3.1.3.11). Genes: UY3_03453 (M7BN89), UY3_03452 (M7BU78)
  beta-D-fructose 1,6-bisphosphate + H2O = beta-D-fructose 6-phosphate + phosphate [RHEA:11064]
Member: glucose-6-phosphatase (EC 3.1.3.9). Genes: UY3_02264 (M7BRK0), UY3_04014 (M7BSF8), UY3_02266 (M7C7K0), UY3_02265 (M7CHW1)
  D-glucose 6-phosphate + H2O = D-glucose + phosphate [RHEA:16689]
Member: triose-phosphate isomerase (EC 5.3.1.1); methylglyoxal synthase (EC 4.2.3.3). Genes: UY3_04497 (M7C1M2)
  D-glyceraldehyde 3-phosphate = dihydroxyacetone phosphate [RHEA:18585]
  dihydroxyacetone phosphate = methylglyoxal + phosphate [RHEA:17937]
Other members. Genes: UY3_12285 (M7B0K7)

Pathway: gluconeogenesis (carbohydrate biosynthesis) in Chelonia mydas.
